Urate degradation in Leptobrachium leishanense

Class: Purine metabolism. Proteins placed by automatic annotation (unreviewed entries).

Sub-pathway: (S)-allantoin from urate
Step 1 of 3: factor independent urate hydroxylase (EC 1.7.3.3). Genes: ENSLLEG00000027211.1 (A0A8C5WJF4)
  urate + O2 + H2O = 5-hydroxyisourate + H2O2 [RHEA:21368]
Step 3 of 3: 2-oxo-4-hydroxy-4-carboxy-5-ureidoimidazoline decarboxylase (EC 4.1.1.97). Genes: ENSLLEG00000016939.1 (A0A8C5PR62), ENSLLEG00000016972.1 (A0A8C5PRV1)
  5-hydroxy-2-oxo-4-ureido-2,5-dihydro-1H-imidazole-5-carboxylate + H(+) = (S)-allantoin + CO2 [RHEA:26301]
